KIF15: predicted functional interactions
Reactome functional interaction network. Organism: Homo sapiens.

- KIF15 has a predicted functional interaction (classifier score) with AURKA (0.96), AURKB (0.94), BIRC5 (0.96), CDC20 (0.95), CDCA8 (0.98), CDT1 (0.92), CENPE (0.96), CENPF (0.98), CLIP1 (0.89), ESPL1 (0.96), FIRRM (0.89), KIF11 (0.92), KIF14 (0.94), KIF18A (0.97), KIF18B (0.92), KIF20A (0.94), KIF20B (0.93), KIF22 (0.93), KIF23 (0.95), KIF24 (0.89), KIF2B (0.93), KIF2C (0.95), KIF4A (0.96), KIFC1 (0.95), MKI67 (0.89), NCAPD2 (0.95), NDC80 (0.98), NEK2 (0.97), PBK (0.97), PKMYT1 (0.93), PLK1 (0.96), SKA1 (0.96), SKA3 (0.97), TPX2 (0.98), UHRF1 (0.96), WDHD1 (0.96), XRCC2 (0.95).